DNA damage response > homologous recombination repair (HR) > Smc5-Smc6 complex
Cenchrus purpureus, MapMan bin assignment (PLAZA 5.0)

Identifier: 14.3.6
Parent bin: DNA damage response > homologous recombination repair (HR)
Child terms with annotated genes: DNA damage response > homologous recombination repair (HR) > Smc5-Smc6 complex > NSE2-SMC5-SMC6 subcomplex (6); DNA damage response > homologous recombination repair (HR) > Smc5-Smc6 complex > NSE1-NSE3-NSE4 subcomplex (19); DNA damage response > homologous recombination repair (HR) > Smc5-Smc6 complex > NSE5-NSE6 subcomplex (6)

DNA damage response > homologous recombination repair (HR) > Smc5-Smc6 complex > NSE2-SMC5-SMC6 subcomplex (6):
GWHGAORA003880 GWHGAORA016083 GWHGAORA029052 GWHGAORA038829 GWHGAORA057419 GWHGAORA059083

DNA damage response > homologous recombination repair (HR) > Smc5-Smc6 complex > NSE1-NSE3-NSE4 subcomplex (19):
GWHGAORA005605 GWHGAORA005981 GWHGAORA007699 GWHGAORA010706 GWHGAORA010924 GWHGAORA011355 GWHGAORA011957 GWHGAORA014423 GWHGAORA015726 GWHGAORA019761 GWHGAORA029491 GWHGAORA036904 GWHGAORA042806 GWHGAORA042809 GWHGAORA043031 GWHGAORA046683 GWHGAORA057009 GWHGAORA057030 GWHGAORA058709

DNA damage response > homologous recombination repair (HR) > Smc5-Smc6 complex > NSE5-NSE6 subcomplex (6):
- GWHGAORA027069
- GWHGAORA065254
- GWHGAORA028484
- GWHGAORA040565
- GWHGAORA028538
- GWHGAORA058771
